L-serine biosynthesis in Panthera leo

Class: Amino-acid biosynthesis. Proteins placed by automatic annotation (unreviewed entries).

Sub-pathway: L-serine from 3-phospho-D-glycerate
Step 1 of 3: phosphoglycerate dehydrogenase (EC 1.1.1.95). Genes: PHGDH (A0A8C8X889)
  (2R)-3-phosphoglycerate + NAD(+) = 3-phosphooxypyruvate + NADH + H(+) [RHEA:12641]
Step 2 of 3: phosphoserine transaminase (EC 2.6.1.52). Genes: ENSPLOG00000006318.1 (A0A8C8WSH4)
  O-phospho-L-serine + 2-oxoglutarate = 3-phosphooxypyruvate + L-glutamate [RHEA:14329]
Step 3 of 3: phosphoserine phosphatase (EC 3.1.3.3). Genes: ENSPLOG00000014744.1 (A0A8C9D7M1)
  O-phospho-D-serine + H2O = D-serine + phosphate [RHEA:24873]
  O-phospho-L-serine + H2O = L-serine + phosphate [RHEA:21208]
